Methane metabolism in Francisella salimarina
Subsystem of 2599927.4 (emmamglass/ProbioticsAndWomensHealth), a genome-scale metabolic model of Francisella salimarina. It holds 9 reactions and 9 genes.
The model file names no subsystems; reactions are grouped by the subsystem or pathway that their identifiers have in BiGG, VMH, KEGG or MetaCyc, so a group may be only a fragment of its pathway.
The model names genes by KEGG entries, such as mvn:Mevan_0648. These are probably homologs, not this organism's own genes.

1. Hydrogen:Coenzyme F420 Oxidoreductase (rxn06299_c), EC 1.12.98.1
   Coenzyme F420 + H+ + H2 <=> Reduced coenzyme F420  (cytosol)
   Genes: mvn:Mevan_0648

2. carbon-monoxide,water:ferredoxin oxidoreductase (rxn33380_c), EC 1.2.7.4
   CO2 + 3 H+ + Reducedferredoxin <=> CO + H2O + Oxidizedferredoxin  (cytosol)
   Genes: mig:Metig_1379

3. Fructose-Bisphosphate Aldolase, Putative (rxn31335_c), EC 4.1.2.13
   Glycerone-phosphate + Glyceraldehyde3-phosphate <=> D-fructose-1,6-bisphosphate  (cytosol)
   Genes: frt:F7308_0997

4. Fructose-1,6-Bisphosphatase, Putative / D-Fructose-1,6-Bisphosphate 1-Phosphohydrolase, Putative / Fbpase, Putative (rxn31218_c), EC 3.1.3.11
   D-fructose-1,6-bisphosphate + H2O <=> Phosphate + D-fructose-6-phosphate  (cytosol)
   Genes: frt:F7308_0323

5. RXN-2962 (rxn38970_c), EC 1.-.-.-, 1.1.1.284
   S-(Hydroxymethyl)glutathione + NAD <=> S-Formylglutathione + NADH + H+  (cytosol)
   Genes: fmi:F0R74_00440

6. 5,10-methylenetetrahydromethanopterin:glycine hydroxymethyltransferase (rxn15964_c), EC 2.1.2.-, 2.1.2.1
   H4MPT + L-Serine <=> 5,10-Methylenetetrahydromethanopterin + H2O + Glycine  (cytosol)
   Genes: frt:F7308_1064

7. N,N,N-Trimethylamine,Nadph:Oxygen Oxidoreductase (N-Oxide-Forming) (rxn03899_c), EC 1.14.13.148, 1.14.13.8
   (CH3)3N + NADH + O2 => (CH3)3NO + H2O + NAD  (cytosol)
   Genes: adv:DJ533_05170

8. Methylamine:L-glutamate N-methyltransferase (rxn01160_c), EC 2.1.1.21
   Methanamine + L-Glutamate <=> N-Methyl-L-glutamate + NH3  (cytosol)
   Genes: rain:Rai3103_06905

9. Formate dehydrogenase (NADP+) (rxn33750_c), EC 1.17.1.10, 1.2.1.43
   NADP + Formate => NADPH + CO2  (cytosol)
   Genes: geo:Geob_1608

Genes: mvn:Mevan_0648, mig:Metig_1379, frt:F7308_0323, frt:F7308_0997, fmi:F0R74_00440, frt:F7308_1064, adv:DJ533_05170, rain:Rai3103_06905, geo:Geob_1608